Tetrahydrofolate interconversion in Rodentolepis nana

Class: One-carbon metabolism. Proteins placed by automatic annotation (unreviewed entries).

Member: glycine hydroxymethyltransferase (EC 2.1.2.1). Genes: HNAJ_LOCUS1578 (A0A158QH65)
  (6R)-5,10-methylene-5,6,7,8-tetrahydrofolate + glycine + H2O = (6S)-5,6,7,8-tetrahydrofolate + L-serine [RHEA:15481]
